Predicted complex DOLPP1-FAM193B-GPR183-TMED8
Organism: Homo sapiens
Complex Portal accession: CPX-18730

Components:
1. GPR183 (G protein-coupled receptor 183, UniProt P32249)
2. TMED8 (Protein TMED8, UniProt Q6PL24)
3. DOLPP1 (Dolichyldiphosphatase 1, UniProt Q86YN1)
4. FAM193B (Protein FAM193B, UniProt Q96PV7)

hu.MAP: huMAP3_03139.1
Evidence: machine learning method evidence used in automatic assertion (ECO:0008004)